Polypeptide chain elongation in Pigmentiphaga humi

Class: Protein biosynthesis. Proteins placed by automatic annotation (unreviewed entries).

Other members. Genes: efp (PIGHUM_04355, A0A3P4B9Q6)
